A KEGG organism pathway
Organism: Ceratitis capitata (Mediterranean fruit fly) (Eukaryotes > Animals > Insects > Diptera)
Genes are placed on KEGG's reference pathway by orthology. The organism may not use every step.

## Reaction sequence 1
1. Pyruvate + Thiamin diphosphate => 2-(alpha-Hydroxyethyl)thiamine diphosphate. Pyruvate + Thiamin diphosphate <=> 2-(alpha-Hydroxyethyl)thiamine diphosphate + CO2 (R00014, EC 1.2.4.1). Catalysed by pyruvate dehydrogenase E1 component subunit alpha: 101454459; pyruvate dehydrogenase E1 component subunit beta: Pdhb (101458502).
2. 2-(alpha-Hydroxyethyl)thiamine diphosphate + Enzyme N6-(lipoyl)lysine <=> [Dihydrolipoyllysine-residue acetyltransferase] S-acetyldihydrolipoyllysine + Thiamin diphosphate (R03270, EC 1.2.4.1). Catalysed by pyruvate dehydrogenase E1 component subunit alpha: 101454459; pyruvate dehydrogenase E1 component subunit beta: Pdhb.
3. [Dihydrolipoyllysine-residue acetyltransferase] S-acetyldihydrolipoyllysine <=> Acetyl-CoA + Enzyme N6-(dihydrolipoyl)lysine. Acetyl-CoA + Enzyme N6-(dihydrolipoyl)lysine <=> CoA + [Dihydrolipoyllysine-residue acetyltransferase] S-acetyldihydrolipoyllysine (R02569, EC 2.3.1.12). Catalysed by pyruvate dehydrogenase E2 component (dihydrolipoyllysine-residue acetyltransferase): muc (101463031).
  Alternative to steps 1-3: Pyruvate => Acetyl-CoA. Pyruvate + CoA + NAD+ <=> Acetyl-CoA + CO2 + NADH + H+ (R00209, EC 1.2.1.104). Catalysed by pyruvate dehydrogenase E1 component subunit alpha: 101454459; pyruvate dehydrogenase E1 component subunit beta: Pdhb; dihydrolipoyl dehydrogenase: 101450220; pyruvate dehydrogenase E2 component (dihydrolipoyllysine-residue acetyltransferase): muc.
4. Enzyme N6-(dihydrolipoyl)lysine <=> Enzyme N6-(lipoyl)lysine. Enzyme N6-(dihydrolipoyl)lysine + NAD+ <=> Enzyme N6-(lipoyl)lysine + NADH + H+ (R07618, EC 1.8.1.4). Catalysed by dihydrolipoyl dehydrogenase: 101450220.

## Further reactions
  (S)-Malate <=> Pyruvate + CO2. (S)-Malate + NADP+ <=> Pyruvate + CO2 + NADPH + H+ (R00216, EC 1.1.1.40). Catalysed by malate dehydrogenase (oxaloacetate-decarboxylating)(NADP+): Men-b (101457546), 101463406.
  Oxaloacetate <=> (S)-Malate. (S)-Malate + NAD+ <=> Oxaloacetate + NADH + H+ (R00342, EC 1.1.1.37). Catalysed by malate dehydrogenase: 101460235, 101462854, Mdh1 (101463044); malate dehydrogenase: 101449780, 101453583, Mdh2 (101462308).
  Phosphoenolpyruvate => Pyruvate. ATP + Pyruvate <=> ADP + Phosphoenolpyruvate (R00200, EC 2.7.1.40). Catalysed by pyruvate kinase: 101451527, 101452211, 101457701, 101459798.
  Acetyl phosphate => Acetate. Acetyl phosphate + H2O <=> Acetate + Orthophosphate (R00317, EC 3.6.1.7). Catalysed by acylphosphatase: 101451925, 101457646, 101459070, 101460354, 105665329.
  Acetate <=> Acetyl adenylate. ATP + Acetate <=> Diphosphate + Acetyl adenylate (R00316, EC 6.2.1.1). Catalysed by acetyl-CoA synthetase: AcCoAS (101453515).
  Acetyl adenylate <=> Acetyl-CoA. Acetyl adenylate + CoA <=> AMP + Acetyl-CoA (R00236, EC 6.2.1.1). Catalysed by acetyl-CoA synthetase: AcCoAS.
  Acetyl-CoA => Acetoacetyl-CoA. 2 Acetyl-CoA <=> CoA + Acetoacetyl-CoA (R00238, EC 2.3.1.9). Catalysed by acetyl-CoA C-acetyltransferase: Acat2 (101451324), 101454807, Acat1 (101456623).
  Pyruvate => Oxaloacetate. ATP + Pyruvate + HCO3- <=> ADP + Orthophosphate + Oxaloacetate (R00344, EC 6.4.1.1). Catalysed by pyruvate carboxylase: PCB (101449740).
  Acetyl-CoA => Malonyl-CoA. ATP + Acetyl-CoA + HCO3- <=> ADP + Orthophosphate + Malonyl-CoA (R00742, EC 6.4.1.2). Catalysed by acetyl-CoA carboxylase / biotin carboxylase 1: ACC (101455495).
  Phosphoenolpyruvate => Pyruvate. Nucleoside triphosphate + Pyruvate <=> NDP + Phosphoenolpyruvate (R02320, EC 2.7.1.40). Catalysed by pyruvate kinase: 101451527, 101452211, 101457701, 101459798.
  Oxaloacetate <=> Phosphoenolpyruvate. GTP + Oxaloacetate <=> GDP + Phosphoenolpyruvate + CO2 (R00431, EC 4.1.1.32). Catalysed by phosphoenolpyruvate carboxykinase (GTP): 101458094, 101458268.
  Oxaloacetate <=> Phosphoenolpyruvate. ITP + Oxaloacetate <=> IDP + Phosphoenolpyruvate + CO2 (R00726, EC 4.1.1.32). Catalysed by phosphoenolpyruvate carboxykinase (GTP): 101458094, 101458268.
  (S)-Malate <=> Fumarate. (S)-Malate <=> Fumarate + H2O (R01082, EC 4.2.1.2). Catalysed by fumarate hydratase, class II: 101450355.
  (S)-Lactate <=> Pyruvate. (S)-Lactate + NAD+ <=> Pyruvate + NADH + H+ (R00703, EC 1.1.1.27). Catalysed by L-lactate dehydrogenase: 101452109, 101457851.
  Ethanol <=> Acetaldehyde. Ethanol + NADP+ <=> Acetaldehyde + NADPH + H+ (R00746, EC 1.1.1.2). Catalysed by alcohol dehydrogenase (NADP+): 101456725, 101462488, 101462675.
  Acetaldehyde <=> Acetate. Acetaldehyde + NAD+ + H2O <=> Acetate + NADH + H+ (R00710, EC 1.2.1.3). Catalysed by aldehyde dehydrogenase (NAD+): 101449808, 101450893, Aldh (101461302); aldehyde dehydrogenase family 7 member A1: Aldh7A1 (101451143).
  Ethanol <=> Acetaldehyde. Ethanol + NAD+ <=> Acetaldehyde + NADH + H+ (R00754, EC 1.1.1.1). Catalysed by alcohol dehydrogenase: 101453058, 101453242; S-(hydroxymethyl)glutathione dehydrogenase / alcohol dehydrogenase: Fdh (101450875).
  (R)-S-Lactoylglutathione => (R)-Lactate. (R)-S-Lactoylglutathione + H2O <=> Glutathione + (R)-Lactate (R01736, EC 3.1.2.6). Catalysed by hydroxyacylglutathione hydrolase: tzn (101456086), 101456618.
  (R)-Lactaldehyde <=> Methylglyoxal. (R)-Lactaldehyde + NAD+ <=> Methylglyoxal + NADH + H+ (R02527, EC 1.1.1.79). Catalysed by glyoxylate/hydroxypyruvate reductase: 101452515.
  (R)-S-Lactoylglutathione <=> Methylglyoxal. (R)-S-Lactoylglutathione <=> Glutathione + Methylglyoxal (R02530, EC 4.4.1.5). Catalysed by lactoylglutathione lyase: Glo1 (101453965).

## Compounds on the reference map, across all species
Pyruvate; Acetyl-CoA; Acetate; Oxaloacetate; Succinate; Formate; Thiamin diphosphate; Phosphoenolpyruvate; Malonyl-CoA; Acetaldehyde; Fumarate; (S)-Malate; (S)-Lactate; Acetyl phosphate; (R)-Lactate; Acetoacetyl-CoA; (S)-Lactaldehyde; Ethanol; Methylglyoxal; (R)-Lactaldehyde; (R)-2-Hydroxybutane-1,2,4-tricarboxylate; (R)-2-Ethylmalate; alpha-Isopropylmalate; Acetylenedicarboxylate; (R)-S-Lactoylglutathione; 2-Hydroxyethylenedicarboxylate; 2-(alpha-Hydroxyethyl)thiamine diphosphate; Acetyl adenylate; 2-Propylmalate; Enzyme N6-(lipoyl)lysine; Enzyme N6-(dihydrolipoyl)lysine; [Dihydrolipoyllysine-residue acetyltransferase] S-acetyldihydrolipoyllysine

Name of this pathway: Pyruvate metabolism - Ceratitis capitata (Mediterranean fruit fly)
KEGG pathway ccat00620
Class: Metabolism > Carbohydrate metabolism

## Modules complete in this genome
  Pyruvate oxidation, pyruvate => acetyl-CoA (M00307)

## Related pathways
  Glycolysis / Gluconeogenesis; Citrate cycle (TCA cycle); Fatty acid biosynthesis; Alanine, aspartate and glutamate metabolism; Glycine, serine and threonine metabolism; Valine, leucine and isoleucine biosynthesis; Glyoxylate and dicarboxylate metabolism; Propanoate metabolism; Butanoate metabolism; Nicotinate and nicotinamide metabolism
